Organism: Mus musculus (translated from human by orthology)
Evidence: text mining, prediction, high-throughput screens or automatic expansion of pathway diagrams; not curated as such by hand

Text-mined or predicted regulation:
1. Fgf7 (Fibroblast growth factor 7) acts on [this gene product] [REACH; PMID 19410646]
2. Transcription factors without a cited paper, each regulates transcription of [this gene product]: Ctcf, Egr1, Sox2 [PAZAR, DoRothEA confidence D]

Target: Irs4
Identifier: Q9Z0Y7
Protein name: Insulin receptor substrate 4